Membrane Lipid Metabolism in Paenarthrobacter aurescens TC1
Subsystem of EMBL GEMs Paenarthrobacter aurescens TC1, a genome-scale metabolic model of Paenarthrobacter aurescens TC1. It holds 49 reactions and 24 genes.
The model file names no subsystems; reactions are grouped by the subsystem or pathway that their identifiers have in BiGG, VMH, KEGG or MetaCyc, so a group may be only a fragment of its pathway.

reaction | equation | compartment | EC | gene rule | PMID
Acyl-CoA dehydrogenase (butanoyl-CoA) | Butanoyl-CoA + Flavin adenine dinucleotide oxidized <-> Crotonoyl-CoA + Flavin adenine dinucleotide reduced | cytosol | 1.3.99.3 | WP_011776377.1 | -
3-hydroxyacyl-CoA dehydratase (3-hydroxybutanoyl-CoA) | (S)-3-Hydroxybutanoyl-CoA <-> Crotonoyl-CoA + H2O | cytosol | 4.2.1.55 | WP_011773258.1 or WP_011774498.1 or WP_011775846.1 or WP_011775883.1 or WP_011776094.1 | -
Acyl-CoA dehydrogenase (hexanoyl-CoA) | Flavin adenine dinucleotide oxidized + Hexanoyl-CoA (n-C6:0CoA) <-> Flavin adenine dinucleotide reduced + Trans-Hex-2-enoyl-CoA | cytosol | 1.3.99.3 | WP_011776377.1 | -
3-hydroxyacyl-CoA dehydratase (3-hydroxyhexanoyl-CoA) | (S)-3-Hydroxyhexanoyl-CoA <-> H2O + Trans-Hex-2-enoyl-CoA | cytosol | 4.2.1.74 | WP_011773258.1 or WP_011774498.1 or WP_011775846.1 or WP_011775883.1 or WP_011776094.1 | -
Acyl-CoA dehydrogenase (octanoyl-CoA) | Flavin adenine dinucleotide oxidized + Octanoyl-CoA (n-C8:0CoA) <-> Flavin adenine dinucleotide reduced + Trans-Oct-2-enoyl-CoA | cytosol | 1.3.99.3 | - | -
3-hydroxyacyl-CoA dehydratase (3-hydroxyoctanoyl-CoA) | (S)-3-Hydroxyoctanoyl-CoA <-> H2O + Trans-Oct-2-enoyl-CoA | cytosol | 4.2.1.74 | WP_011773258.1 or WP_011774498.1 or WP_011775846.1 or WP_011775883.1 or WP_011776094.1 | -
Acyl-CoA dehydrogenase (dodecanoyl-CoA) | Dodecanoyl-CoA (n-C12:0CoA) + Flavin adenine dinucleotide oxidized -> Trans-Dodec-2-enoyl-CoA + Flavin adenine dinucleotide reduced | cytosol | 1.3.99.3 | - | -
3-hydroxyacyl-CoA dehydratase (3-hydroxydodecanoyl-CoA) | (S)-3-Hydroxydodecanoyl-CoA <-> Trans-Dodec-2-enoyl-CoA + H2O | cytosol | 4.2.1.74 | WP_011773258.1 or WP_011774498.1 or WP_011775846.1 or WP_011775883.1 or WP_011776094.1 | -
Acyl-CoA dehydrogenase (tetradecanoyl-CoA) | Flavin adenine dinucleotide oxidized + Tetradecanoyl-CoA (n-C14:0CoA) <-> Flavin adenine dinucleotide reduced + Trans-Tetradec-2-enoyl-CoA | cytosol | 1.3.99.3 | - | -
3-cis-2-trans-enoyl-CoA isomerase | Tetradecenoyl-CoA (n-C14:1CoA) <-> Trans-Tetradec-2-enoyl-CoA | cytosol | 5.3.3.8 | WP_011774498.1 or WP_011775846.1 or WP_011775883.1 or WP_011776094.1 | -
3-hydroxyacyl-CoA dehydratase (3-hydroxytetradecanoyl-CoA) | (S)-3-Hydroxytetradecanoyl-CoA <-> H2O + Trans-Tetradec-2-enoyl-CoA | cytosol | 4.2.1.74 | WP_011773258.1 or WP_011774498.1 or WP_011775846.1 or WP_011775883.1 or WP_011776094.1 | -
Acyl-CoA dehydrogenase (octadecanoyl-CoA) | Flavin adenine dinucleotide oxidized + Stearoyl-CoA (n-C18:0CoA) <-> Flavin adenine dinucleotide reduced + Trans-Octadec-2-enoyl-CoA | cytosol | - | - | -
3-cis-2-trans-enoyl-CoA isomerase | Octadecenoyl-CoA (n-C18:1CoA) <-> Trans-Octadec-2-enoyl-CoA | cytosol | 5.3.3.8 | WP_011774498.1 or WP_011775846.1 or WP_011775883.1 or WP_011776094.1 | -
3-hydroxyacyl-CoA dehydratase (3-hydroxyoctadecanoyl-CoA) | (S)-3-Hydroxyoctadecanoyl-CoA <-> H2O + Trans-Octadec-2-enoyl-CoA | cytosol | 4.2.1.134 | WP_011774498.1 or WP_011775846.1 or WP_011775883.1 or WP_011776094.1 | -
3-cis-2-trans-enoyl-CoA isomerase | Hexadecenoyl-CoA (n-C16:1CoA) <-> Trans-Hexadec-2-enoyl-CoA | cytosol | 5.3.3.8 | WP_011774498.1 or WP_011775846.1 or WP_011775883.1 or WP_011776094.1 | -
3-hydroxyacyl-CoA dehydratase (3-hydroxyhexadecanoyl-CoA) | (S)-3-Hydroxyhexadecanoyl-CoA <-> H2O + Trans-Hexadec-2-enoyl-CoA | cytosol | 4.2.1.74 | WP_011773258.1 or WP_011774498.1 or WP_011775846.1 or WP_011775883.1 or WP_011776094.1 | -
Acetyl-CoA C-acetyltransferase | 2 Acetyl-CoA <-> Acetoacetyl-CoA + Coenzyme A | cytosol | 2.3.1.9 | WP_011773226.1 or WP_011774008.1 or WP_011775602.1 or WP_011775884.1 or WP_043806099.1 or WP_052295546.1 | -
3-hydroxyacyl-CoA dehydrogenase (acetoacetyl-CoA) | Acetoacetyl-CoA + H+ + Nicotinamide adenine dinucleotide - reduced <-> (S)-3-Hydroxybutanoyl-CoA + Nicotinamide adenine dinucleotide | cytosol | 1.1.1.35 | WP_011773839.1 or WP_011774498.1 or WP_043806288.1 | -
3-hydroxyacyl-CoA dehydrogenase (acetoacetyl-CoA) | (S)-3-Hydroxybutanoyl-CoA + Nicotinamide adenine dinucleotide -> Acetoacetyl-CoA + H+ + Nicotinamide adenine dinucleotide - reduced | cytosol | 1.1.1.35 | WP_011773504.1 or WP_011774498.1 | -
3-ketoacyl-CoA thiolase | Acetoacetyl-CoA + Coenzyme A -> 2 Acetyl-CoA | cytosol | 2.3.1.9 | WP_043806099.1 | -
Acetyl-CoA C-acyltransferase (butanoyl-CoA) (r) | Acetyl-CoA + Butanoyl-CoA <-> 3-Oxohexanoyl-CoA + Coenzyme A | cytosol | 2.3.1.9 | WP_011774008.1 or WP_043806099.1 or WP_052295546.1 | -
3-hydroxyacyl-CoA dehydrogenase (3-oxohexanoyl-CoA) | 3-Oxohexanoyl-CoA + H+ + Nicotinamide adenine dinucleotide - reduced <-> (S)-3-Hydroxyhexanoyl-CoA + Nicotinamide adenine dinucleotide | cytosol | 1.1.1.35 | WP_011773839.1 or WP_011774498.1 or WP_043806288.1 | -
3-hydroxyacyl-CoA dehydrogenase (3-oxohexanoyl-CoA) | (S)-3-Hydroxyhexanoyl-CoA + Nicotinamide adenine dinucleotide -> 3-Oxohexanoyl-CoA + H+ + Nicotinamide adenine dinucleotide - reduced | cytosol | 1.1.1.35 | WP_011773504.1 or WP_011774498.1 | -
Acetyl-CoA C-acyltransferase (hexanoyl-CoA) (r) | Acetyl-CoA + Hexanoyl-CoA (n-C6:0CoA) <-> 3-Oxooctanoyl-CoA + Coenzyme A | cytosol | 2.3.1.9 | WP_011774008.1 or WP_043806099.1 or WP_052295546.1 | -
3-hydroxyacyl-CoA dehydrogenase (3-oxooctanoyl-CoA) | 3-Oxooctanoyl-CoA + H+ + Nicotinamide adenine dinucleotide - reduced <-> (S)-3-Hydroxyoctanoyl-CoA + Nicotinamide adenine dinucleotide | cytosol | 1.1.1.35 | WP_011773839.1 or WP_011774498.1 or WP_043806288.1 | -
3-hydroxyacyl-CoA dehydrogenase (3-oxooctanoyl-CoA) | (S)-3-Hydroxyoctanoyl-CoA + Nicotinamide adenine dinucleotide -> 3-Oxooctanoyl-CoA + H+ + Nicotinamide adenine dinucleotide - reduced | cytosol | 1.1.1.35 | WP_011773504.1 or WP_011774498.1 | -
Acetyl-CoA C-acyltransferase (octanoyl-CoA) (r) | Acetyl-CoA + Octanoyl-CoA (n-C8:0CoA) <-> 3-Oxodecanoyl-CoA + Coenzyme A | cytosol | 2.3.1.9 | WP_011774008.1 or WP_043806099.1 or WP_052295546.1 | -
3-hydroxyacyl-CoA dehydrogenase (3-oxodecanoyl-CoA) | 3-Oxodecanoyl-CoA + H+ + Nicotinamide adenine dinucleotide - reduced <-> (S)-3-Hydroxydecanoyl-CoA + Nicotinamide adenine dinucleotide | cytosol | 1.1.1.35 | WP_011773839.1 or WP_011774498.1 or WP_043806288.1 | -
3-hydroxyacyl-CoA dehydratase (3-hydroxydecanoyl-CoA) | (S)-3-Hydroxydecanoyl-CoA <-> Trans-Dec-2-enoyl-CoA + H2O | cytosol | 4.2.1.74 | WP_011773258.1 or WP_011774498.1 or WP_011775846.1 or WP_011775883.1 or WP_011776094.1 | -
3-hydroxyacyl-CoA dehydrogenase (3-oxodecanoyl-CoA) | (S)-3-Hydroxydecanoyl-CoA + Nicotinamide adenine dinucleotide -> 3-Oxodecanoyl-CoA + H+ + Nicotinamide adenine dinucleotide - reduced | cytosol | 1.1.1.35 | WP_011773504.1 or WP_011774498.1 | -
Acetyl-CoA C-acyltransferase (dodecanoyl-CoA) (r) | Acetyl-CoA + Dodecanoyl-CoA (n-C12:0CoA) <-> 3-Oxotetradecanoyl-CoA + Coenzyme A | cytosol | 2.3.1.9 | WP_043806099.1 or WP_052295546.1 | -
3-hydroxyacyl-CoA dehydrogenase (3-oxotetradecanoyl-CoA) | 3-Oxotetradecanoyl-CoA + H+ + Nicotinamide adenine dinucleotide - reduced <-> (S)-3-Hydroxytetradecanoyl-CoA + Nicotinamide adenine dinucleotide | cytosol | 1.1.1.35 | WP_011773839.1 or WP_011774498.1 or WP_043806288.1 | -
3-hydroxyacyl-CoA dehydrogenase (3-oxotetradecanoyl-CoA) | (S)-3-Hydroxytetradecanoyl-CoA + Nicotinamide adenine dinucleotide -> 3-Oxotetradecanoyl-CoA + H+ + Nicotinamide adenine dinucleotide - reduced | cytosol | 1.1.1.35 | WP_011773504.1 or WP_011774498.1 | -
Acetyl-CoA C-acyltransferase (tetradecanoyl-CoA) (r) | Acetyl-CoA + Tetradecanoyl-CoA (n-C14:0CoA) <-> 3-Oxohexadecanoyl-CoA + Coenzyme A | cytosol | 2.3.1.9 | WP_011774008.1 or WP_043806099.1 or WP_052295546.1 | -
3-hydroxyacyl-CoA dehydrogenase (3-oxohexadecanoyl-CoA) | 3-Oxohexadecanoyl-CoA + H+ + Nicotinamide adenine dinucleotide - reduced <-> (S)-3-Hydroxyhexadecanoyl-CoA + Nicotinamide adenine dinucleotide | cytosol | 1.1.1.35 | WP_011773839.1 or WP_011774498.1 or WP_043806288.1 | -
3-hydroxyacyl-CoA dehydrogenase (3-oxohexadecanoyl-CoA) | (S)-3-Hydroxyhexadecanoyl-CoA + Nicotinamide adenine dinucleotide -> 3-Oxohexadecanoyl-CoA + H+ + Nicotinamide adenine dinucleotide - reduced | cytosol | 1.1.1.35 | WP_011773504.1 or WP_011774498.1 | -
Acetyl-CoA acyltransferase (hexadecanoyl-CoA), (r) | 3-Oxooctadecanoyl-CoA + Coenzyme A <-> Acetyl-CoA + Palmitoyl-CoA (n-C16:0CoA) | cytosol | - | WP_043806099.1 | -
Acetyl-CoA carboxylase | Acetyl-CoA + ATP + Bicarbonate -> ADP + H+ + Malonyl-CoA + Phosphate | cytosol | 6.4.1.2 | - | -
Malonyl-CoA-ACP transacylase | Acyl carrier protein + Malonyl-CoA <-> Coenzyme A + Malonyl-[acyl-carrier protein] | cytosol | 2.3.1.86 | WP_011775011.1 or WP_011775106.1 or (WP_011775011.1 and WP_011775013.1) | -
Beta-ketoacyl-ACP synthase | Acetyl-ACP + H+ + Malonyl-[acyl-carrier protein] -> Acyl carrier protein + Acetoacetyl-ACP + CO2 | cytosol | 2.3.1.86 | WP_011774687.1 or WP_011775017.1 or WP_043806151.1 or (WP_011774687.1 and WP_043806151.1) | -
Acetyl-CoA ACP transacylase | Acyl carrier protein + Acetyl-CoA <-> Acetyl-ACP + Coenzyme A | cytosol | 2.3.1.86 | WP_011774687.1 or WP_011775017.1 or (WP_011774687.1 and WP_011775013.1) | -
Beta-ketoacyl-ACP synthase (2) | Acetyl-CoA + H+ + Malonyl-[acyl-carrier protein] -> Acetoacetyl-ACP + CO2 + Coenzyme A | cytosol | 2.3.1.180 | WP_011774687.1 or WP_011775017.1 or (WP_011774687.1 and WP_043806151.1) | -
3-hydroxy-myristoyl-ACP synthesis | Dodecanoyl-ACP (n-C12:0ACP) + 2 H+ + Malonyl-[acyl-carrier protein] + Nicotinamide adenine dinucleotide phosphate - reduced -> (R)-3-Hydroxytetradecanoyl-[acyl-carrier protein] + Acyl carrier protein + CO2 + Nicotinamide adenine dinucleotide phosphate | cytosol | - | (WP_011775017.1 and WP_014921905.1) or (WP_011773619.1 and WP_011774687.1 and WP_043806151.1) or (WP_011774687.1 and WP_014922011.1 and WP_043806151.1) | -
Malonyl-ACP decarboxylase | H+ + Malonyl-[acyl-carrier protein] -> Acetyl-ACP + CO2 | cytosol | 4.1.1.87 | WP_011774687.1 or WP_011775017.1 or WP_043806151.1 | -
Acetyl-CoA C-acyltransferase (decanoyl-CoA) (r) | 3-Oxododecanoyl-CoA + Coenzyme A -> Acetyl-CoA + Decanoyl-CoA (n-C10:0CoA) | cytosol | 2.3.1.9 | WP_043806099.1 or WP_052295546.1 | -
3-hydroxyacyl-CoA dehydrogenase (3-oxododecanoyl-CoA) | 3-Oxododecanoyl-CoA + H+ + Nicotinamide adenine dinucleotide - reduced <-> (S)-3-Hydroxydodecanoyl-CoA + Nicotinamide adenine dinucleotide | cytosol | 1.1.1.35 | WP_011773839.1 or WP_011774498.1 or WP_043806288.1 | -
3-hydroxyacyl-CoA dehydrogenase (3-oxododecanoyl-CoA) | (S)-3-Hydroxydodecanoyl-CoA + Nicotinamide adenine dinucleotide -> 3-Oxododecanoyl-CoA + H+ + Nicotinamide adenine dinucleotide - reduced | cytosol | 1.1.1.35 | WP_011773504.1 or WP_011774498.1 | -
3-hydroxyacyl-CoA dehydrogenase (3-oxooctadecanoyl-CoA), peroxisomal | 3-Oxooctadecanoyl-CoA + H+ + Nicotinamide adenine dinucleotide - reduced <-> (S)-3-Hydroxyoctadecanoyl-CoA + Nicotinamide adenine dinucleotide | cytosol | 1.1.1.35 | WP_011773839.1 or WP_011774498.1 or WP_043806288.1 | -
3-hydroxyacyl-CoA dehydrogenase (3-oxooctadecanoyl-CoA) | (S)-3-Hydroxyoctadecanoyl-CoA + Nicotinamide adenine dinucleotide -> 3-Oxooctadecanoyl-CoA + H+ + Nicotinamide adenine dinucleotide - reduced | cytosol | 1.1.1.35 | WP_011774498.1 | -